Protein export - Citrobacter arsenatis
KEGG pathway cars03060
Organism: Citrobacter arsenatis (Prokaryotes > Bacteria > Enterobacteria > Citrobacter)
The steps and any description are KEGG's general ones. This genome's genes are matched to them by orthology.
Class: Genetic Information Processing > Folding, sorting and degradation

Genes
arsA (E1B03_00315): arsenical pump-driving ATPase [K01551; EC 7.3.2.7, 7.3.-.-]
arsA (E1B03_00345): arsenical pump-driving ATPase [K01551; EC 7.3.2.7, 7.3.-.-]
arsA (E1B03_10940): arsenical pump-driving ATPase [K01551; EC 7.3.2.7, 7.3.-.-]
ffs (E1B03_07025): signal recognition particle 4.5S RNA [K01983]
secA (E1B03_05035): preprotein translocase subunit SecA [K03070; EC 7.4.2.8]
secB (E1B03_25515): protein-export chaperone SecB [K03071]
secD (E1B03_06750): protein translocase subunit SecD [K03072]
secE (E1B03_02325): preprotein translocase subunit SecE [K03073]
secF (E1B03_06755): protein translocase subunit SecF [K03074]
secG (E1B03_23365): preprotein translocase subunit SecG [K03075]
secY (E1B03_24050): preprotein translocase subunit SecY [K03076]
lepB (E1B03_19830): signal peptidase I [K03100; EC 3.4.21.89]
E1B03_04640: lipoprotein signal peptidase [K03101; EC 3.4.23.36]
E1B03_20045: signal recognition particle protein [K03106; EC 3.6.5.4]
ftsY (E1B03_24785): signal recognition particle-docking protein FtsY [K03110]
tatA (E1B03_01545): Sec-independent protein translocase subunit TatA [K03116]
tatB (E1B03_01550): Sec-independent protein translocase subunit TatB [K03117]
tatC (E1B03_01555): Sec-independent protein translocase subunit TatC [K03118]
yajC (E1B03_06745): preprotein translocase subunit YajC [K03210]
yidC (E1B03_00980): membrane protein insertase YidC [K03217]
tatE (E1B03_08300): twin-arginine translocase subunit TatE [K03425]
secM (E1B03_05030): secA regulator SecM [K13301]
